Adenosylcobalamin biosynthesis in Massilia oculi

Class: Cofactor biosynthesis. Proteins placed by automatic annotation (unreviewed entries).

Sub-pathway: cob(II)yrinate a,c-diamide from sirohydrochlorin (anaerobic route)
Step 10 of 10: cobyrinate a,c-diamide synthase (glutamine-hydrolyzing) (EC 6.3.5.11). Genes: cbiA (DIR46_10330, A0A2S2DI77)
  cob(II)yrinate + 2 L-glutamine + 2 ATP + 2 H2O = cob(II)yrinate a,c diamide + 2 L-glutamate + 2 ADP + 2 phosphate + 2 H(+) [RHEA:26289]

Sub-pathway: adenosylcobalamin from cob(II)yrinate a,c-diamide
Step 2 of 7: corrinoid adenosyltransferase (EC 2.5.1.17). Genes: cobO (DIR46_10325, A0A2S2DHH0)
  2 cob(II)alamin + reduced [electron-transfer flavoprotein] + 2 ATP = 2 adenosylcob(III)alamin + 2 triphosphate + oxidized [electron-transfer flavoprotein] + 3 H(+) [RHEA:28671]
  2 cob(II)yrinate a,c diamide + reduced [electron-transfer flavoprotein] + 2 ATP = 2 adenosylcob(III)yrinate a,c-diamide + 2 triphosphate + oxidized [electron-transfer flavoprotein] + 3 H(+) [RHEA:11528]
Step 5 of 7: adenosylcobinamide-phosphate guanylyltransferase (EC 2.7.7.62); adenosylcobinamide kinase (EC 2.7.1.156). Genes: DIR46_10335 (A0A2S2DHF4)
  adenosylcob(III)inamide phosphate + GTP + H(+) = adenosylcob(III)inamide-GDP + diphosphate [RHEA:22712]
  adenosylcob(III)inamide + GTP = adenosylcob(III)inamide phosphate + GDP + H(+) [RHEA:15765]
  adenosylcob(III)inamide + ATP = adenosylcob(III)inamide phosphate + ADP + H(+) [RHEA:15769]
Step 7 of 7: adenosylcobinamide-GDP ribazoletransferase (EC 2.7.8.26). Genes: cobS (DIR46_10300, A0A2S2DHB9)
  alpha-ribazole + adenosylcob(III)inamide-GDP = adenosylcob(III)alamin + GMP + H(+) [RHEA:16049]
  alpha-ribazole 5'-phosphate + adenosylcob(III)inamide-GDP = adenosylcob(III)alamin 5'-phosphate + GMP + H(+) [RHEA:23560]

Not placed at a step:
Member: threonine-phosphate decarboxylase (EC 4.1.1.81). Genes: DIR46_10345 (A0A2S2DHG3)
  O-phospho-L-threonine + H(+) = (R)-1-aminopropan-2-yl phosphate + CO2 [RHEA:11492]
Other members. Genes: cobD (DIR46_06405, A0A2S2DFH8), cobD (DIR46_10340, A0A2S2DHH1), cobQ (DIR46_10355, A0A2S2DHJ4)
